Organism: Zostera marina
Source: MapMan bin assignment (PLAZA 5.0)

Genes assigned to this bin (1):
- Zosma04g14180

MapMan bin: Protein homeostasis > ubiquitin-proteasome system > ubiquitin-fold protein conjugation > SUMO conjugation (sumoylation) > SUMO activating E1 heterodimer > small component SAE1
Identifier: 19.2.2.2.2.1
Parent bin: Protein homeostasis > ubiquitin-proteasome system > ubiquitin-fold protein conjugation > SUMO conjugation (sumoylation) > SUMO activating E1 heterodimer
